Pathway: Porphyrin metabolism - Pseudopodoces humilis (Tibetan ground-tit)
KEGG pathway phi00860
Organism: Pseudopodoces humilis (Tibetan ground-tit) (Eukaryotes > Animals > Birds > Passeriformes)
Projected from a reference pathway through KEGG orthologs, so not all of it need apply to this organism.
Class: Metabolism > Metabolism of cofactors and vitamins

Porphyrins are a group of chemical compounds with the backbone ring structure consisting of four linked pyrrole units. Metal complexes of porphyrins, as well as those of corrinoids with the one-carbon shorter ring structure, play important biological roles. They include iron-containing heme, magnesium-containing chlorophyll, nickel-containing coenzyme F430 and cobalt-containing cobamide (such as vitamin B12 coenzyme) as shown in this map.

Heme biosynthesis, animals and fungi, glycine => heme (module M00868, complete in this genome):
1. Glycine => 5-Aminolevulinate. Succinyl-CoA + Glycine <=> 5-Aminolevulinate + CoA + CO2 (R00830, EC 2.3.1.37). Catalysed by 5-aminolevulinate synthase: ALAS1 (102108448), 102112035.
2. 5-Aminolevulinate => Porphobilinogen. 2 5-Aminolevulinate <=> Porphobilinogen + 2 H2O (R00036, EC 4.2.1.24). Catalysed by porphobilinogen synthase: ALAD (102105999).
3. Porphobilinogen => Hydroxymethylbilane. 4 Porphobilinogen + H2O <=> Hydroxymethylbilane + 4 Ammonia (R00084, EC 2.5.1.61). Catalysed by hydroxymethylbilane synthase: HMBS (102104604).
4. Hydroxymethylbilane => Uroporphyrinogen III. Hydroxymethylbilane <=> Uroporphyrinogen III + H2O (R03165, EC 4.2.1.75). Catalysed by uroporphyrinogen-III synthase: UROS (102101849).
5. Uroporphyrinogen III => Coproporphyrinogen III. Uroporphyrinogen III <=> Coproporphyrinogen III + 4 CO2 (R03197, EC 4.1.1.37). Catalysed by uroporphyrinogen decarboxylase: UROD (102109589).
6. Coproporphyrinogen III => Protoporphyrinogen IX. Coproporphyrinogen III + Oxygen <=> Protoporphyrinogen IX + 2 CO2 + 2 H2O (R03220, EC 1.3.3.3). Catalysed by coproporphyrinogen III oxidase: CPOX (102101962).
7. Protoporphyrinogen IX => Protoporphyrin. Protoporphyrinogen IX + 3 Oxygen <=> Protoporphyrin + 3 Hydrogen peroxide (R03222, EC 1.3.3.4). Catalysed by protoporphyrinogen/coproporphyrinogen III oxidase: PPOX (102104611).
8. Protoporphyrin => Heme. Protoporphyrin + Fe2+ <=> Heme + 2 H+ (R00310, EC 4.98.1.1). Catalysed by protoporphyrin/coproporphyrin ferrochelatase: FECH (102113652).

Heme biosynthesis, bacteria, glutamyl-tRNA => coproporphyrin III => heme (module M00926, partly present):
1. L-Glutamyl-tRNA(Glu) => (S)-4-Amino-5-oxopentanoate. Reaction R04109. No gene is listed for this step.
2. (S)-4-Amino-5-oxopentanoate => 5-Aminolevulinate. Reaction R02272. No gene is listed for this step.
3. 5-Aminolevulinate => Porphobilinogen. Reaction R00036 (ALAD), as in step 2 of module M00868.
4. Porphobilinogen => Hydroxymethylbilane. Reaction R00084 (HMBS), as in step 3 of module M00868.
5. Hydroxymethylbilane => Uroporphyrinogen III. Reaction R03165 (UROS), as in step 4 of module M00868.
6. Uroporphyrinogen III => Coproporphyrinogen III. Reaction R03197 (UROD), as in step 5 of module M00868.
7. Coproporphyrinogen III => Coproporphyrin III. Coproporphyrinogen III + 3 Oxygen <=> Coproporphyrin III + 3 Hydrogen peroxide (R04178, EC 1.3.3.15). Catalysed by protoporphyrinogen/coproporphyrinogen III oxidase: PPOX.
8. Coproporphyrin III => Fe-coproporphyrin III. Fe-coproporphyrin III + 2 H+ <=> Coproporphyrin III + Fe2+ (R11329, EC 4.99.1.9). Catalysed by protoporphyrin/coproporphyrin ferrochelatase: FECH.
9. Fe-coproporphyrin III => Heme. Reaction R11522. No gene is listed for this step.

Further reactions:
- L-Glutamate => L-Glutamyl-tRNA(Glu). tRNA(Glu) + L-Glutamate + ATP <=> L-Glutamyl-tRNA(Glu) + Diphosphate + AMP (R05578, EC 6.1.1.17). Catalysed by glutamyl-tRNA synthetase: EARS2 (102113118); bifunctional glutamyl/prolyl-tRNA synthetase: EPRS1 (102114115).
- Cob(II)yrinate a,c diamide => Adenosyl cobyrinate a,c diamide. 2 ATP + 2 Cob(II)yrinate a,c diamide + [Reduced NADPH---hemoprotein reductase] <=> 2 Triphosphate + 2 Adenosyl cobyrinate a,c diamide + [Oxidized NADPH---hemoprotein reductase] (R12184, EC 2.5.1.17). Catalysed by cob(I)alamin adenosyltransferase: MMAB (102106052).
- Cob(I)yrinate a,c diamide => Adenosyl cobyrinate a,c diamide. Cob(I)yrinate a,c diamide + ATP <=> Adenosyl cobyrinate a,c diamide + Triphosphate (R05220, EC 2.5.1.17). Catalysed by cob(I)alamin adenosyltransferase: MMAB.
- Uroporphyrinogen I => Coproporphyrinogen I. Uroporphyrinogen I <=> Coproporphyrinogen I + 4 CO2 (R04972, EC 4.1.1.37). Catalysed by uroporphyrinogen decarboxylase: UROD.
- Heme <=> Biliverdin + Fe2+. Heme + 3 [Reduced NADPH---hemoprotein reductase] + 3 Oxygen <=> Biliverdin + CO + Fe2+ + 3 [Oxidized NADPH---hemoprotein reductase] + 3 H2O (R00311, EC 1.14.14.18). Catalysed by heme oxygenase 1: HMOX1 (102101610); heme oxygenase 2: HMOX2 (102104458).
- Fe2+ => Fe3+. Oxygen + 4 Fe2+ + 4 H+ <=> 4 Fe3+ + 2 H2O (R00078, EC 1.16.3.1). Catalysed by ferritin heavy chain: FTL (102106212), FTH1 (102112207); ceruloplasmin: CP (102114236); hephaestin: HEPH (102102571), HEPHL1 (102107577); frataxin: FXN (102104392).
- Biliverdin => Bilirubin. Bilirubin + NAD+ <=> Biliverdin + NADH + H+ (R02391, EC 1.3.1.24). Catalysed by biliverdin reductase: BLVRA (102102005); biliverdin reductase / flavin reductase: BLVRB (102113532).
- Bilirubin => Bilirubin beta-diglucuronide. 2 UDP-glucuronate + Bilirubin <=> 2 UDP + Bilirubin beta-diglucuronide (R02389, EC 2.4.1.17). Catalysed by glucuronosyltransferase: 102109386, 102110113, 102110485, 102114339, 106628803.
- Bilirubin beta-diglucuronide => D-Urobilinogen. Bilirubin beta-diglucuronide + 2 H2O + 3 Reduced acceptor <=> D-Urobilinogen + 2 D-Glucuronate + 3 Acceptor (R04979, EC 3.2.1.31). Catalysed by beta-glucuronidase: GUSB (102099635).
- Biliverdin => Bilirubin. Bilirubin + NADP+ <=> Biliverdin + NADPH + H+ (R02393, EC 1.3.1.24). Catalysed by biliverdin reductase: BLVRA; biliverdin reductase / flavin reductase: BLVRB.
- Heme => Cytochrome c. Cytochrome c <=> Apocytochrome c + Heme (R02480, EC 4.4.1.17). Catalysed by cytochrome c heme-lyase: HCCS (102102125).
- Heme => Heme O. Heme + H2O + trans,trans-Farnesyl diphosphate <=> Heme O + Diphosphate (R07411, EC 2.5.1.141). Catalysed by heme o synthase: COX10 (102101672).
- Heme O => Heme A. Heme O + H2O + 2 Acceptor <=> Heme A + 2 Reduced acceptor (R07412, EC 1.17.99.9). Catalysed by heme a synthase: COX15 (102110959).
- Cob(I)alamin => Cobamide coenzyme. ATP + Cob(I)alamin <=> Triphosphate + Cobamide coenzyme (R01492, EC 2.5.1.17). Catalysed by cob(I)alamin adenosyltransferase: MMAB.
- Cobinamide => Adenosyl cobinamide. ATP + Cobinamide <=> Triphosphate + Adenosyl cobinamide (R07268, EC 2.5.1.17). Catalysed by cob(I)alamin adenosyltransferase: MMAB.

Modules complete in this genome:
- Heme biosynthesis, animals and fungi, glycine => heme (M00868)
